One subsystem of EMBL GEMs Pediococcus claussenii ATCC BAA 344, a genome-scale metabolic model of Pediococcus claussenii ATCC BAA 344: 3 reactions.
The model file names no subsystems; reactions are grouped by the subsystem or pathway that their identifiers have in BiGG, VMH, KEGG or MetaCyc, so a group may be only a fragment of its pathway.

reaction | equation | compartment | EC | gene rule | PMID
FAO10 | ATP + 9 CoA + 7 FAD + 8 H2O + 8 NAD+ + Octadecenoate (n-C18:1) → 9 Acetyl-CoA + AMP + 7 FADH2 + 8 H+ + 8 NADH + Diphosphate | cytosol | - | - | -
Fatty acid oxidation (octadecanoate) | ATP + 9 CoA + 8 FAD + 8 H2O + 8 NAD+ + Octadecanoate (n-C18:0) → 9 Acetyl-CoA + AMP + 8 FADH2 + 8 H+ + 8 NADH + Diphosphate | cytosol | - | - | -
PLCD | H2O + Phosphatidyl 1D myo inositol → 1,2-Diacyl-sn-glycerol (dihexadecanoyl, n-C16:0) + H+ + 1D-myo-Inositol 1-phosphate | cytosol | - | - | -

Subsystem: Fatty Acid Metabolism